5-phospho-alpha-D-ribose 1-diphosphate biosynthesis in [Clostridium] methylpentosum DSM 5476

Class: Metabolic intermediate biosynthesis. Proteins placed by automatic annotation (unreviewed entries).

Sub-pathway: 5-phospho-alpha-D-ribose 1-diphosphate from D-ribose 5-phosphate (route I)
Step 1 of 1: ribose-phosphate diphosphokinase (EC 2.7.6.1). Genes: prs (CLOSTMETH_00318, C0E923)
  D-ribose 5-phosphate + ATP = 5-phospho-alpha-D-ribose 1-diphosphate + AMP + H(+) [RHEA:15609]
